# Staphylococcus haemolyticus Sh1187

Carbohydrate-active enzymes of this genome, by CAZy family (locus or protein name [GenBank protein]).
Taxonomy ID: 1283
Lineage: cellular organisms; Bacteria; Bacillati; Bacillota; Bacilli; Caryophanales; Staphylococcaceae; Staphylococcus
Glycoside Hydrolases (GH) in 17 proteins; GlycosylTransferases (GT) in 20 proteins; Carbohydrate Esterases (CE) in 1 proteins; Carbohydrate-Binding Modules (CBM) in 4 proteins

GH1 (2): AAIM43_01860 [XAW40741.1]; AAIM43_03790 (LacG) [XAW41576.1]
GH13 (2): AAIM43_12440 (TreC) [XAW40282.1]; AAIM43_06750 [XAW39228.1]
GH25 (1): AAIM43_12940 [XAW40372.1]
GH32 (1): AAIM43_04555 [XAW41222.1]
GH73 (5): AAIM43_05490 [XAW41360.1]; AAIM43_03325 [XAW41009.1]; AAIM43_09210 [XAW39696.1]; AAIM43_01470 [XAW40667.1]; AAIM43_10135 [XAW39873.1]
GH170 (2): AAIM43_00690 [XAW40524.1]; AAIM43_03285 [XAW41003.1]
GHnc (4): AAIM43_07760 [XAW39420.1]; AAIM43_01785 [XAW40728.1]; AAIM43_02750 [XAW40901.1]; AAIM43_04280 [XAW41177.1]
GT2 (5): AAIM43_02050 [XAW40774.1]; AAIM43_10870 [XAW40007.1]; AAIM43_11205 [XAW40072.1]; AAIM43_00430 [XAW40478.1]; AAIM43_11170 [XAW40065.1]
GT4 (6): AAIM43_01365 (GtfA) [XAW40647.1]; AAIM43_11175 (fragment) [XAW40066.1]; AAIM43_07000 (BshA) [XAW39276.1]; AAIM43_01625 [XAW40697.1]; AAIM43_01605 [XAW40693.1]; AAIM43_03030 [XAW40953.1]
GT8 (1): AAIM43_01370 (GtfB) [XAW40648.1]
GT26 (1): AAIM43_11225 (TarA) [XAW40076.1]
GT28 (2): AAIM43_07185 [XAW39311.1]; AAIM43_09375 [XAW39724.1]
GT51 (3): AAIM43_07040 [XAW39284.1]; AAIM43_04980 (SgtB) [XAW41301.1]; AAIM43_05705 [XAW41588.1]
GT119 (2): AAIM43_04345 [XAW41188.1]; AAIM43_08875 [XAW39634.1]
CE9 (1): AAIM43_01070 (NagA) [XAW40592.1]
CBM50 (2): AAIM43_06860 (EbpS) [XAW39250.1]; AAIM43_10615 [XAW41607.1]
CBM50+CBM50 (1): AAIM43_11070 [XAW40045.1]
CBM50+CBM50+CBM50 (1): AAIM43_12495 [XAW40292.1]